Organism: Fodinibius salipaludis. Proteins placed by automatic annotation (unreviewed entries).

Sub-pathway: protoheme from protoporphyrin-IX
Step 1 of 1: protoporphyrin ferrochelatase (EC 4.98.1.1); coproporphyrin ferrochelatase (EC 4.99.1.9). Genes: hemH (CK503_06975, A0A2A2GAC5)
  heme b + 2 H(+) = protoporphyrin IX + Fe(2+) [RHEA:22584]
  Fe-coproporphyrin III + 2 H(+) = coproporphyrin III + Fe(2+) [RHEA:49572]

Not placed at a step:
Member: coproporphyrinogen III oxidase (coproporphyrin-forming) (EC 1.3.3.15). Genes: hemG (CK503_06895, A0A2A2G9U3)
  coproporphyrinogen III + 3 O2 = coproporphyrin III + 3 H2O2 [RHEA:43436]

Pathway: protoheme biosynthesis (porphyrin-containing compound metabolism) in Fodinibius salipaludis.
